Organism: Acetanaerobacterium elongatum. Proteins placed by automatic annotation (unreviewed entries).

Sub-pathway: GMP from XMP (L-Gln route)
Step 1 of 1: GMP synthase (glutamine-hydrolyzing) (EC 6.3.5.2). Genes: guaA (SAMN05192585_10581, A0A1G9W9B1)
  XMP + L-glutamine + ATP + H2O = GMP + L-glutamate + AMP + diphosphate + 2 H(+) [RHEA:11680]

Pathway: GMP biosynthesis (purine metabolism) in Acetanaerobacterium elongatum.
